Regulon: Bostr.30275s0092 targets
Species: Boechera stricta
Database: PlantRegMap
Method: promoter scan with the factor's binding motif, no further support

Genes with the motif in their promoter (25):
Bostr.14419s0043, Bostr.28625s0208, Bostr.2570s0266, Bostr.2570s0059, Bostr.2021s0096, Bostr.0568s0075, Bostr.0556s0246, Bostr.13129s0374, Bostr.25219s0467, Bostr.2618s0057, Bostr.7200s0010, Bostr.2618s0035, Bostr.7867s0805, Bostr.2570s0192, Bostr.10040s0225, Bostr.19424s0426, Bostr.20129s0143, Bostr.13671s0461, Bostr.25993s0049, Bostr.29827s0242, Bostr.19424s0895, Bostr.2618s0034, Bostr.13129s0375, Bostr.13671s0483, Bostr.10040s0226
